Tricarboxylic acid cycle in Thermoanaerobacter pseudethanolicus ATCC 33223

Class: Carbohydrate metabolism. Proteins placed by automatic annotation (unreviewed entries).

Other members. Genes: Teth39_1819 (B0KCA1)
